UMP biosynthesis via de novo pathway in Vibrio tetraodonis subsp. pristinus

Class: Pyrimidine metabolism. Proteins placed by automatic annotation (unreviewed entries).

Sub-pathway: (S)-dihydroorotate from bicarbonate
Step 1 of 3: carbamoyl-phosphate synthase (glutamine-hydrolyzing) (EC 6.3.5.5); glutaminase (EC 3.5.1.2). Genes: carA (GTG28_10080, A0A6L8LU04)
  hydrogencarbonate + L-glutamine + 2 ATP + H2O = carbamoyl phosphate + L-glutamate + 2 ADP + phosphate + 2 H(+) [RHEA:18633]
  L-glutamine + H2O = L-glutamate + NH4(+) [RHEA:15889]
Step 1 of 3: carbamoyl-phosphate synthase (glutamine-hydrolyzing) (EC 6.3.5.5); carbamoyl-phosphate synthase (ammonia) (EC 6.3.4.16). Genes: carB (GTG28_10085, A0A6L8LTY7)
  hydrogencarbonate + L-glutamine + 2 ATP + H2O = carbamoyl phosphate + L-glutamate + 2 ADP + phosphate + 2 H(+) [RHEA:18633]
  hydrogencarbonate + NH4(+) + 2 ATP = carbamoyl phosphate + 2 ADP + phosphate + 2 H(+) [RHEA:18029]
Step 2 of 3: aspartate carbamoyltransferase (EC 2.1.3.2). Genes: pyrB (GTG28_19420, A0A6L8M2D1)
  carbamoyl phosphate + L-aspartate = N-carbamoyl-L-aspartate + phosphate + H(+) [RHEA:20013]
Step 3 of 3: dihydroorotase (EC 3.5.2.3). Genes: pyrC (GTG28_06330, A0A6L8LSZ5)
  (S)-dihydroorotate + H2O = N-carbamoyl-L-aspartate + H(+) [RHEA:24296]

Sub-pathway: orotate from (S)-dihydroorotate (quinone route)
Step 1 of 1: dihydroorotate dehydrogenase (quinone) (EC 1.3.5.2). Genes: pyrD (GTG28_04565, A0A6L8LYY8)
  (S)-dihydroorotate + a quinone = orotate + a quinol [RHEA:30187]

Sub-pathway: UMP from orotate
Step 1 of 2: orotate phosphoribosyltransferase (EC 2.4.2.10). Genes: pyrE (GTG28_16320, A0A6L8M0C5)
  orotidine 5'-phosphate + diphosphate = orotate + 5-phospho-alpha-D-ribose 1-diphosphate [RHEA:10380]
Step 2 of 2: orotidine-5'-phosphate decarboxylase (EC 4.1.1.23). Genes: pyrF (GTG28_11690, A0A6L8LUX0)
  orotidine 5'-phosphate + H(+) = UMP + CO2 [RHEA:11596]
